A KEGG organism pathway
Organism: Exiguobacterium marinum (Prokaryotes > Bacteria > Bacilli > Exiguobacterium)
Genes are placed on KEGG's reference pathway by orthology. The organism may not use every step.

Genes
- secD (PTI97_04565): protein translocase subunit SecD [K12257]
- secF (PTI97_04570): protein translocase subunit SecF [K03074]
- secE (PTI97_13685): preprotein translocase subunit SecE [K03073]
- secG (PTI97_09880): preprotein translocase subunit SecG [K03075]
- secY (PTI97_13510): preprotein translocase subunit SecY [K03076]
- yajC (PTI97_04550): preprotein translocase subunit YajC [K03210]
- yidC (PTI97_14260): membrane protein insertase YidC [K03217]
- secA2 (PTI97_09795): accessory Sec system translocase SecA2 [K03070; EC 7.4.2.8]
- secA (PTI97_10095): preprotein translocase subunit SecA [K03070; EC 7.4.2.8]
- ftsY (PTI97_05530): signal recognition particle-docking protein FtsY [K03110]
- ffh (PTI97_05540): signal recognition particle protein [K03106; EC 3.6.5.4]
- PTI97_01470: twin-arginine translocase TatA/TatE family subunit [K03116]
- tatC (PTI97_01475): twin-arginine translocase subunit TatC [K03118]

This pathway is Bacterial secretion system - Exiguobacterium marinum.
KEGG pathway emm03070
Class: Environmental Information Processing > Membrane transport
